# Vitamin B6 metabolism - Halobacillus litoralis
KEGG pathway hli00750
Organism: Halobacillus litoralis (Prokaryotes > Bacteria > Bacilli > Halobacillus)
The steps and any description are KEGG's general ones. This genome's genes are matched to them by orthology.
Class: Metabolism > Metabolism of cofactors and vitamins

[Reactions]
  D-Ribose 5-phosphate + D-Glyceraldehyde 3-phosphate + L-Glutamine => Pyridoxal phosphate. D-Ribose 5-phosphate + D-Glyceraldehyde 3-phosphate + L-Glutamine <=> Pyridoxal phosphate + L-Glutamate + 3 H2O + Orthophosphate (R10089, EC 4.3.3.6). Catalysed by pyridoxal 5'-phosphate synthase pdxS subunit: HLI_11915; pyridoxal 5'-phosphate synthase pdxT subunit: HLI_11910.
  O-Phospho-4-hydroxy-L-threonine => 4-Hydroxy-L-threonine. O-Phospho-4-hydroxy-L-threonine + H2O <=> 4-Hydroxy-L-threonine + Orthophosphate (R05086, EC 4.2.3.1). Catalysed by threonine synthase: HLI_04120, HLI_13330, HLI_14915.
  Pyridoxal => Pyridoxal phosphate. ATP + Pyridoxal <=> ADP + Pyridoxal phosphate (R00174, EC 2.7.1.35). Catalysed by pyridoxine kinase: thiD (HLI_13630).
  Pyridoxine => Pyridoxine phosphate. ATP + Pyridoxine <=> ADP + Pyridoxine phosphate (R01909, EC 2.7.1.35). Catalysed by pyridoxine kinase: thiD.
  Pyridoxamine => Pyridoxamine phosphate. ATP + Pyridoxamine <=> ADP + Pyridoxamine phosphate (R02493, EC 2.7.1.35). Catalysed by pyridoxine kinase: thiD.

[Modules complete in this genome]
  Pyridoxal phosphate biosynthesis, R5P + glyceraldehyde-3P + glutamine => pyridoxal-P (M00916)
